Organism: Rhodnius prolixus. Proteins placed by automatic annotation (unreviewed entries).

Sub-pathway: L-cysteine from L-homocysteine and L-serine
Step 1 of 2: cystathionine beta-synthase (EC 4.2.1.22). Genes: RPRC005281 (T1HMK7)
  L-homocysteine + L-serine = L,L-cystathionine + H2O [RHEA:10112]

Not placed at a step:
Other members. Genes: RPRC000689 (T1H9I6), RPRC011848 (T1I6C9), RPRC011850 (T1I6D1), RPRC011867 (T1I6E8), RPRC012572 (T1I8F0)

Pathway: L-cysteine biosynthesis (amino-acid biosynthesis) in Rhodnius prolixus.
